Lipoprotein biosynthesis (diacylglyceryl transfer) in Mesorhizobium kowhaii

Class: Protein modification. Proteins placed by automatic annotation (unreviewed entries).

Member: phosphatidylglycerol--prolipoprotein diacylglyceryl transferase (EC 2.5.1.145). Genes: lgt (B5V02_03720, A0A2W7C7I8)
  L-cysteinyl-[prolipoprotein] + a 1,2-diacyl-sn-glycero-3-phospho-(1'-sn-glycerol) = an S-1,2-diacyl-sn-glyceryl-L-cysteinyl-[prolipoprotein] + sn-glycerol 1-phosphate + H(+) [RHEA:56712]
